# Base excision repair - Mycolicibacterium doricum
KEGG pathway mdr03410
Organism: Mycolicibacterium doricum (Prokaryotes > Bacteria > Actinomycetota > Mycolicibacterium)
The steps and any description are KEGG's general ones. This genome's genes are matched to them by orthology.
Class: Genetic Information Processing > Replication and repair

[Genes]
* nth (MDOR_33500): endonuclease III [K10773; EC 3.2.2.-, 4.2.99.18]
* ung (MDOR_13200): uracil-DNA glycosylase [K03648; EC 3.2.2.27]
* mutY (MDOR_32700): adenine DNA glycosylase [K03575; EC 3.2.2.31]
* MDOR_21590: putative 3-methyladenine DNA glycosylase [K03652; EC 3.2.2.21]
* fpg (MDOR_13380): formamidopyrimidine-DNA glycosylase [K10563; EC 3.2.2.23, 4.2.99.18]
* MDOR_30570: putative formamidopyrimidine-DNA glycosylase [K10563; EC 3.2.2.23, 4.2.99.18]
* MDOR_08540: endonuclease VIII [K05522; EC 3.2.2.-, 4.2.99.18]
* MDOR_26390: formamidopyrimidine-DNA glycosylase [K05522; EC 3.2.2.-, 4.2.99.18]
* tag (MDOR_28190): DNA-3-methyladenine glycosylase I [K01246; EC 3.2.2.20]
* MDOR_21870: uracil-DNA glycosylase [K21929; EC 3.2.2.27]
* MDOR_27830: uracil-DNA glycosylase [K21929; EC 3.2.2.27]
* xthA (MDOR_02560): exodeoxyribonuclease III [K01142; EC 3.1.11.2]
* MDOR_06090: deoxyribonuclease IV [K01151; EC 3.1.21.2]
* MDOR_22090: DNA polymerase I [K02335; EC 2.7.7.7]
* ligA (MDOR_12780): DNA ligase A [K01972; EC 6.5.1.2]
